A KEGG organism pathway
Organism: Tenacibaculum singaporense (Prokaryotes > Bacteria > Bacteroidota > Tenacibaculum)
Genes are placed on KEGG's reference pathway by orthology. The organism may not use every step.

Reactions:
  L-Selenocysteine => L-Alanine + Hydrogen selenide. L-Selenocysteine + Reduced acceptor <=> Hydrogen selenide + L-Alanine + Acceptor (R03599, EC 4.4.1.16). Catalysed by cysteine desulfurase / selenocysteine lyase: D6T69_03530.
  Selenate => Adenylyl selenate. ATP + Selenate <=> Diphosphate + Adenylyl selenate (R04929, EC 2.7.7.4). Catalysed by sulfate adenylyltransferase subunit 1: D6T69_08810; sulfate adenylyltransferase subunit 2: cysD (D6T69_08805).
  L-Selenocystathionine => Selenohomocysteine. L-Selenocystathionine + H2O <=> Selenohomocysteine + Ammonia + Pyruvate (R04941, EC 4.4.1.13). Catalysed by cysteine-S-conjugate beta-lyase: D6T69_03465, D6T69_12735.
  Selenohomocysteine => L-Selenomethionine. Selenohomocysteine + 5-Methyltetrahydropteroyltri-L-glutamate <=> L-Selenomethionine + Tetrahydropteroyltri-L-glutamate (R09365, EC 2.1.1.13). Catalysed by 5-methyltetrahydrofolate--homocysteine methyltransferase: D6T69_08895, metH (D6T69_08900).
  L-Selenomethionine => Methaneselenol. L-Selenomethionine + H2O <=> Methaneselenol + Ammonia + 2-Oxobutanoate (R04770, EC 4.4.1.11). Catalysed by methionine-gamma-lyase: D6T69_04710.
  L-Selenomethionine => Selenomethionyl-tRNA(Met). ATP + L-Selenomethionine + tRNA(Met) <=> AMP + Diphosphate + Selenomethionyl-tRNA(Met) (R04773, EC 6.1.1.10). Catalysed by methionyl-tRNA synthetase: D6T69_03885.
  Selenite => Hydrogen selenide. Hydrogen selenide + 3 NADP+ + 3 H2O <=> Selenite + 3 NADPH + 5 H+ (R03596, EC 1.8.1.9). Catalysed by thioredoxin reductase (NADPH): D6T69_01895, trxB (D6T69_06010), D6T69_08835.
  Methylselenic acid => Methaneselenol. 2 NADPH + 2 H+ + Methylselenic acid <=> 2 NADP+ + 2 H2O + Methaneselenol (R09372, EC 1.8.1.9). Catalysed by thioredoxin reductase (NADPH): D6T69_01895, trxB, D6T69_08835.

Name of this pathway: Selenocompound metabolism - Tenacibaculum singaporense
KEGG pathway tsig00450
Class: Metabolism > Metabolism of other amino acids
